L-phenylalanine degradation in Fusarium tricinctum

Class: Amino-acid degradation. Proteins placed by automatic annotation (unreviewed entries).

Sub-pathway: acetoacetate and fumarate from L-phenylalanine
Step 6 of 6: fumarylacetoacetase (EC 3.7.1.2). Genes: BKA59DRAFT_515957 (A0A8K0RMA5), BKA59DRAFT_487175 (A0A8K0RND9), BKA59DRAFT_520043 (A0A8K0S910), BKA59DRAFT_556223 (A0A8K0WCK2)
  4-fumarylacetoacetate + H2O = acetoacetate + fumarate + H(+) [RHEA:10244]

Not placed at a step:
Other members. Genes: BKA59DRAFT_464666 (A0A8K0SCP7), BKA59DRAFT_281198 (A0A8K0W821), BKA59DRAFT_455384 (A0A8K0WCR7), BKA59DRAFT_556222 (A0A8K0WCY5), BKA59DRAFT_395282 (A0A8K0WE81)
